RNA processing > RNA surveillance > mRNA deadenylation-dependent decay > mRNA helicase (DHH1/DDX6)
Secale cereale, MapMan bin assignment (PLAZA 5.0)

Identifier: 16.4.2.6
Parent bin: RNA processing > RNA surveillance > mRNA deadenylation-dependent decay

Genes assigned to this bin (4):
GWHGASIY002159, GWHGASIY009823, GWHGASIY010546, GWHGASIY032390
